Threonine biosynthesis in Actinobacillus suis ATCC 33415

Genome GCF_000739435.1 (Gammaproteobacteria); 2 of 3 orthologous groups present.

- ThrB, Homoserine kinase (COG0083; EC 2.7.1.39): ASU1_RS01320 (WP_039194866.1, 316 aa)
- ThrC, Threonine synthase (COG0498; EC 4.2.3.1): ASU1_RS09175 (WP_015674098.1, 426 aa)
Not found in this genome: SrkA (COG2334)
